Methylglyoxal degradation in Buchnera aphidicola (Brachycaudus cardui)

Class: Secondary metabolite metabolism. Proteins placed by automatic annotation (unreviewed entries).

Sub-pathway: (R)-lactate from methylglyoxal
Step 2 of 2: hydroxyacylglutathione hydrolase (EC 3.1.2.6). Genes: gloB (D9V67_01260, A0A4D6Y2R3)
  an S-(2-hydroxyacyl)glutathione + H2O = a 2-hydroxy carboxylate + glutathione + H(+) [RHEA:21864]
